MYPN: predicted functional interactions
Reactome functional interaction network. Organism: Homo sapiens.

MYPN has a predicted functional interaction (classifier score) with ANKRD1 (0.92), MYOZ1 (0.90), PALLD (0.89), TCAP (0.89).